EMBL GEMs Nocardia acidivorans NBRC 108247: Histidine metabolism
Organism: Nocardia acidivorans NBRC 108247
15 reactions and 16 genes.
The model file names no subsystems; reactions are grouped by the subsystem or pathway that their identifiers have in BiGG, VMH, KEGG or MetaCyc, so a group may be only a fragment of its pathway.

1. Allantoate amidinohydrolase  reversible, EC 3.5.3.4
   Allantoate + H2O ⇌ (-)-Ureidoglycolate + Urea  (cytosol)
   Genes: WP_067564732.1

2. Phosphoribosylpyrophosphate synthetase, EC 2.7.6.1
   ATP + Alpha-D-Ribose 5-phosphate ⇌ AMP + H+ + 5-Phospho-alpha-D-ribose 1-diphosphate  (cytosol)
   Genes: WP_067570015.1

3. ATP phosphoribosyltransferase, EC 2.4.2.17
   ATP + 5-Phospho-alpha-D-ribose 1-diphosphate → Diphosphate + 1-(5-Phosphoribosyl)-ATP  (cytosol)
   Genes: WP_067562777.1

4. Phosphoribosyl-ATP pyrophosphatase, EC 3.6.1.31
   H2O + 1-(5-Phosphoribosyl)-ATP → H+ + Diphosphate + 1-(5-Phosphoribosyl)-AMP  (cytosol)
   Genes: WP_067562892.1

5. Phosphoribosyl-AMP cyclohydrolase, EC 3.5.4.19
   H2O + 1-(5-Phosphoribosyl)-AMP → 1-(5-Phosphoribosyl)-5-[(5-phosphoribosylamino)methylideneamino]imidazole-4-carboxamide  (cytosol)
   Genes: WP_067570633.1

6. 1-(5-phosphoribosyl)-5-[(5-phosphoribosylamino)methylideneamino)imidazole-4-carboxamide isomerase, EC 5.3.1.16
   1-(5-Phosphoribosyl)-5-[(5-phosphoribosylamino)methylideneamino]imidazole-4-carboxamide ⇌ 5-[(5-phospho-1-deoxyribulos-1-ylamino)methylideneamino]-1-(5-phosphoribosyl)imidazole-4-carboxamide  (cytosol)
   Genes: WP_067570636.1

7. Imidazole-glycerol-3-phosphate synthase, EC 4.1.3.-
   L-Glutamine + 5-[(5-phospho-1-deoxyribulos-1-ylamino)methylideneamino]-1-(5-phosphoribosyl)imidazole-4-carboxamide → 5-Amino-1-(5-Phospho-D-ribosyl)imidazole-4-carboxamide + D-erythro-1-(Imidazol-4-yl)glycerol 3-phosphate + L-Glutamate + H+  (cytosol)
   Genes: WP_067570634.1

8. Imidazoleglycerol-phosphate dehydratase, EC 4.2.1.19
   D-erythro-1-(Imidazol-4-yl)glycerol 3-phosphate → H2O + 3-(Imidazol-4-yl)-2-oxopropyl phosphate  (cytosol)
   Genes: WP_067570640.1

9. Histidinol-phosphate transaminase, EC 2.6.1.9
   L-Glutamate + 3-(Imidazol-4-yl)-2-oxopropyl phosphate → 2-Oxoglutarate + L-Histidinol phosphate  (cytosol)
   Genes: WP_067570641.1 or WP_067570736.1 or WP_084515279.1

10. Histidinol-phosphatase, EC 3.1.3.15
   H2O + L-Histidinol phosphate → L-Histidinol + Phosphate  (cytosol)

11. Histidinol dehydrogenase, EC 1.1.1.23
   H2O + L-Histidinol + 2 Nicotinamide adenine dinucleotide → 3 H+ + L-Histidine + 2 Nicotinamide adenine dinucleotide - reduced  (cytosol)
   Genes: WP_067570642.1

12. Histidase r, EC 4.3.1.3
   L-Histidine → Ammonium + Urocanate  (cytosol)
   Genes: WP_067571794.1

13. Urocanase, EC 4.2.1.49
   H2O + Urocanate → 4-Imidazolone-5-propanoate  (cytosol)
   Genes: WP_067562647.1

14. Imidazolonepropionase, EC 3.5.2.7
   H2O + 4-Imidazolone-5-propanoate → H+ + N-Formimidoyl-L-glutamate  (cytosol)
   Genes: WP_067562652.1

15. Formimidoylglutamase, EC 3.5.3.8
   H+ + H2O + N-Formimidoyl-L-glutamate → L-Glutamate + Formamide  (cytosol)
   Genes: WP_067562655.1

Genes: WP_067564732.1, WP_067562777.1, WP_067562655.1, WP_067571794.1, WP_067570642.1, WP_067570641.1, WP_067570736.1, WP_084515279.1, WP_067570634.1, WP_067570640.1, WP_067562652.1, WP_067570633.1, WP_067562892.1, WP_067570636.1, WP_067570015.1, WP_067562647.1